L-tryptophan biosynthesis in Leuconostoc carnosum JB16

Class: Amino-acid biosynthesis. Proteins placed by automatic annotation (unreviewed entries).

Sub-pathway: L-tryptophan from chorismate
Step 1 of 5: anthranilate synthase (EC 4.1.3.27). Genes: trpE (C270_03630, K0D6V9)
  chorismate + L-glutamine = anthranilate + pyruvate + L-glutamate + H(+) [RHEA:21732]
Step 2 of 5: anthranilate phosphoribosyltransferase (EC 2.4.2.18). Genes: trpD (C270_03610, K0D9V2)
  N-(5-phospho-beta-D-ribosyl)anthranilate + diphosphate = 5-phospho-alpha-D-ribose 1-diphosphate + anthranilate [RHEA:11768]
Step 3 of 5: phosphoribosylanthranilate isomerase (EC 5.3.1.24). Genes: trpF (C270_03620, K0DDM1)
  N-(5-phospho-beta-D-ribosyl)anthranilate = 1-(2-carboxyphenylamino)-1-deoxy-D-ribulose 5-phosphate [RHEA:21540]
Step 4 of 5: indole-3-glycerol-phosphate synthase (EC 4.1.1.48). Genes: trpC (C270_03615, K0DCH5)
  1-(2-carboxyphenylamino)-1-deoxy-D-ribulose 5-phosphate + H(+) = (1S,2R)-1-C-(indol-3-yl)glycerol 3-phosphate + CO2 + H2O [RHEA:23476]
Step 5 of 5: tryptophan synthase (EC 4.2.1.20). Genes: trpB (C270_03605, K0D6V3), trpA (C270_03625, K0D9Y1)
  (1S,2R)-1-C-(indol-3-yl)glycerol 3-phosphate + L-serine = D-glyceraldehyde 3-phosphate + L-tryptophan + H2O [RHEA:10532]
